Tetrahydrofolate interconversion in Photorhabdus cinerea

Class: One-carbon metabolism. Proteins placed by automatic annotation (unreviewed entries).

Member: glycine hydroxymethyltransferase (EC 2.1.2.1). Genes: glyA (C5469_14810, A0A7X5QFF7)
  (6R)-5,10-methylene-5,6,7,8-tetrahydrofolate + glycine + H2O = (6S)-5,6,7,8-tetrahydrofolate + L-serine [RHEA:15481]
Member: methylenetetrahydrofolate reductase (NADH) (EC 1.5.1.54); methylenetetrahydrofolate reductase [NAD(P)H] (EC 1.5.1.20). Genes: metF (C5469_08050, A0A7X5TFV1)
  (6S)-5-methyl-5,6,7,8-tetrahydrofolate + NAD(+) = (6R)-5,10-methylene-5,6,7,8-tetrahydrofolate + NADH + H(+) [RHEA:19821]
Member: methenyltetrahydrofolate cyclohydrolase (EC 3.5.4.9); methylenetetrahydrofolate dehydrogenase (NADP(+)) (EC 1.5.1.5). Genes: folD (C5469_00815, A0A7X5TGE0)
  (6R)-5,10-methenyltetrahydrofolate + H2O = (6R)-10-formyltetrahydrofolate + H(+) [RHEA:23700]
  (6R)-5,10-methylene-5,6,7,8-tetrahydrofolate + NADP(+) = (6R)-5,10-methenyltetrahydrofolate + NADPH [RHEA:22812]
